superpathway of anthocyanin biosynthesis (from pelargonidin 3-O-glucoside)

Organism: Calotropis gigantea
Source: CgiganteaCyc enzyme list, placed on PMN pathways by enzyme name (computationally predicted pathway/genome database)

Identifier: PWY-5312
Pathway class: Anthocyanin Biosynthesis
Sub-pathways: pelargonidin conjugates biosynthesis
Expected taxonomic range: Spermatophyta
Expected taxonomic range: Magnoliopsida
References: PMID 11809447, 10066805, 10845463, 12481098, 15842621, 15165190, 11905966, 751641, 11598135

Summary (from the reference record of this pathway):
General background: The superpathway of anthocyanin biosynthesis that originates from pelargonidin 3-O-glucoside comprises the formation of compounds such as salvianin, anthocyanidin sophoroside and pelargondin conjugates. Those anthocyanins contribute to the wide variation of flower colors in various species being likewise attractive for pollinating insects and floriculturists. Salvianin, the predominant anthocyanin causing the scarlet flower coloration of Salvia splendens has two malonyl groups linked to the 4" and 6"-hydroxyl groups of the 5-glucosyl moiety [PMID 11809447]. Its biosynthesis represents a species-specific variety of the decoration of pelargonin that involves glucosylation and aromatic and aliphatic acylation to increase stability, solubility and color variation of the chromophoric anthocyanins [PMID 10066805] [PMID 10845463]. Anthocyanins are produced in two distinguished sets of reactions, the first one (early-stage) leading to the first stable anthocyanidin, i.e. anthocyanidin-3-O-glucosides and the second one (late-stage) comprising further modification of those compounds such as glycosylation, acylation and methylation. These late-stage reactions are concerned with fine adjustment for a variety of floral color which is diverse and less understood than the steps involved in the early-stage reactions [PMID 10066805] [PMID 10845463]. The decoration of pelargonidin is typical for a variety of plants such as Perilla frutescens, Verbena hybrida, Silene dioica [PMID 10066805] and Dahlia variabilis [PMID 12481098]. Many of the above mentioned plants are characterized by anthocyanins that are intermediately 5-O-glucosylated. Antocyanidins often occur as sophoroside, i.e. a diglucoside that consists of glucose attached to the 2''-O-position of the 3-O-glucose moiety of anthocyanidins. The anthocyanidin that confers the bright blue color to Ipomoea nil (a member of the Convolvulacea) is a sophoroside that forms a complex with several caffeoyl residues, known as Wedding Bells Anthocyanin (HBA). Reddish-brown flowers of dusky mutants of Ipomoea nil contain Heavenly Blue Antocyanin (WBA) representing the most favorite flower hue for Japanese floriculturists [PMID 15842621]. About the pathways: Salvianin Pelargonidin 3-O-β-D-glucoside represents the starting compound that is stepwise converted into bisdemalonylsalvianin, the precursor for the aliphatic acylation with malonyl-CoA. Those reactions involve 5-O-glucosylation [PMID 10066805] and 3-aromatic acylation with caffeic acid [PMID 10845463] which may proceed via two parallel pathway branches. Bisdemalonylsalvianin is further malonylated twice on its 5-O-glucosidic moiety which is carried out by two different regio-specific malonyltransferases [PMID 11598135] [PMID 15165190]. Pelargonidin conjugates The 5-O-glucosylation of anthocyanidin-3-O-glucosides, catalyzed by the anthocyanin 5-O-glucosyltransferase (5-GT) does not significantly change the color of anthocyanins but is important for further modification of anthocyanin molecules [PMID 11905966] [PMID 10066805]. A significant contribution to intensification of color and color shift towards blue is accomplished by aromatic acylation with hydroxycinnamic acids of the anthocyanin molecules due to a bathochromic shift. The enzyme catalyzing this step, anthocyanin 3-O-glucoside-6"-O-acyltransferase has been characterized in Perilla frutescens [PMID 10845463]. The exact metabolic succession of aromatic acylation (C-ring 3-position, A-ring 5-position) of the anthocyanin glucosides (mono-, diglucoside) is not known and may depend on the species involved. The malonylation of anthocyanins, for instance catalyzed by the anthocyanidin 3-O-glucoside-6"-O-malonyltransferase [PMID 12481098] generally occurs under strict regiocontrol during the late stage of their biosynthesis. Other modifications of the anthocyanins involve further glycosylations catalyzed by anthocyanidin 3-O-glucoside-6"-O-rhamnosyltransferase and anthocyanidin 3-O-rutinoside-5-O-glucosyltransferase [PMID 751641]. Anthocyanin sophoroside The crucial step in the formation of anthocyanidin sophoroside as precursors for HBA and WBA in Ipomoea is catalyzed by the anthocyanidin 3-O-glucoside 2-O''-glucosyltransferase (3GGT). The enzyme adds glucose to anthocyanidin 3-glucosides at the 2''-O-position of the glucose moiety forming the corresponding sophorosides. Although the enzyme accepts all three major anthocyanidin 3-O-glucoside, anthocyanidin 3,5-diglucoside are not suitable substrates for the 3GGT [PMID 15842621].

Steps:
1. UDP-α-D-glucose + pelargonidin-3-O-β-D-glucoside => pelargonidin 3-O-sophoroside + UDP + H+ (EC 2.4.1.-; RXN-8177)
   enzyme: anthocyanidin 3-O-glucoside 2''-O-glucosyltransferase, encoded by CAL_G002464, CAL_G002466, CAL_G002465
[pelargonidin conjugates biosynthesis]
2. UDP-β-L-rhamnose + pelargonidin-3-O-β-D-glucoside => pelargonidin-3-O-rutinoside + UDP + H+ (EC 2.4.1.-; RXN-7830)
   no enzyme is linked to this step in the database
3. UDP-α-D-glucose + pelargonidin-3-O-rutinoside => pelargonidin-3-O-rutinoside-5-O-β-D-glucoside + UDP + H+ (EC 2.4.1.116; RXN-7832)
   no enzyme is linked to this step in the database
4. pelargonidin-3-O-β-D-glucoside + UDP-α-D-glucose => pelargonidin-3,5-di-O-β-D-glucoside + UDP (EC 2.4.1; RXN-7828)
   no enzyme is linked to this step in the database
5. pelargonidin-3-O-β-D-glucoside + malonyl-CoA => pelargonidin-3-O-(6-O-malonyl-β-D-glucoside) + coenzyme A (EC 2.3.1.171; RXN-7834)
   enzyme: pelargonidin 3-O-glucoside 6\"-O-malonyltransferase, encoded by CAL_G014723, CAL_G014724
6. pelargonidin-3-O-β-D-glucoside + (E)-caffeoyl-CoA => pelargonidin 3-O-β-D-caffeoylglucoside + pelargonidin 3-O-β-D-caffeoylglucoside + coenzyme A (EC 2.3.1; RXN-7997)
   no enzyme is linked to this step in the database
7. (E)-4-coumaroyl-CoA + pelargonidin-3-O-β-D-glucoside => pelargonidin 3-O-β-D-p-coumaroylglucoside + coenzyme A (EC 2.3.1.-; RXN-7998)
   enzyme: anthocyanidin 3-O-glucoside 6''-O-acyltransferase, encoded by CAL_G012395, CAL_G003469, CAL_G012394
[salvianin biosynthesis]
8. UDP-α-D-glucose + pelargonidin 3-O-β-D-caffeoylglucoside => bisdemalonylsalvianin + UDP (EC 2.4.1; RXN-8140)
   follows step 6
9. pelargonidin-3,5-di-O-β-D-glucoside + (E)-caffeoyl-CoA => bisdemalonylsalvianin + coenzyme A (EC 2.3.1; RXN-8138)
   follows step 4
10. bisdemalonylsalvianin + malonyl-CoA => coenzyme A + monodemalonylsalvianin (EC 2.3.1.172; 2.3.1.172-RXN)
   follows step 8
11. monodemalonylsalvianin + malonyl-CoA => salvianin + coenzyme A (EC 2.3.1.214; RXN-8139)

Genes (8): CAL_G002464, CAL_G002466, CAL_G002465, CAL_G014723, CAL_G014724, CAL_G012395, CAL_G003469, CAL_G012394
